NAD(+) biosynthesis in Halpernia frigidisoli

Class: Cofactor biosynthesis. Proteins placed by automatic annotation (unreviewed entries).

Sub-pathway: iminoaspartate from L-aspartate (oxidase route)
Step 1 of 1: L-aspartate oxidase (EC 1.4.3.16). Genes: SAMN05443292_2242 (A0A1I3HJ57)
  L-aspartate + O2 = iminosuccinate + H2O2 [RHEA:25876]

Sub-pathway: nicotinate D-ribonucleotide from nicotinate
Step 1 of 1: nicotinate phosphoribosyltransferase (EC 6.3.4.21). Genes: pncB (SAMN05443292_1742, A0A1I3FZZ3)
  5-phospho-alpha-D-ribose 1-diphosphate + nicotinate + ATP + H2O = nicotinate beta-D-ribonucleotide + ADP + phosphate + diphosphate [RHEA:36163]

Sub-pathway: quinolinate from iminoaspartate
Step 1 of 1: quinolinate synthase (EC 2.5.1.72). Genes: nadA (SAMN05443292_0208, A0A1I3D1P7)
  iminosuccinate + dihydroxyacetone phosphate = quinolinate + phosphate + 2 H2O + H(+) [RHEA:25888]

Sub-pathway: nicotinate D-ribonucleotide from quinolinate
Step 1 of 1: nicotinate-nucleotide diphosphorylase (carboxylating) (EC 2.4.2.19). Genes: SAMN05443292_2246 (A0A1I3HJ75)
  nicotinate beta-D-ribonucleotide + CO2 + diphosphate = quinolinate + 5-phospho-alpha-D-ribose 1-diphosphate + 2 H(+) [RHEA:12733]

Sub-pathway: deamido-NAD(+) from nicotinate D-ribonucleotide
Step 1 of 1: nicotinate-nucleotide adenylyltransferase (EC 2.7.7.18). Genes: nadD (SAMN05443292_1677, A0A1I3FWS4)
  nicotinate beta-D-ribonucleotide + ATP + H(+) = deamido-NAD(+) + diphosphate [RHEA:22860]

Sub-pathway: NAD(+) from deamido-NAD(+) (ammonia route)
Step 1 of 1: NAD(+) synthase (EC 6.3.1.5). Genes: SAMN05443292_1450 (A0A1I3FL09)
  deamido-NAD(+) + NH4(+) + ATP = AMP + diphosphate + NAD(+) + H(+) [RHEA:21188]
